# Carbapenem biosynthesis - Streptomyces tubbatahanensis
KEGG pathway stub00332
Organism: Streptomyces tubbatahanensis (Prokaryotes > Bacteria > Actinomycetota > Streptomyces)
The steps and any description are KEGG's general ones. This genome's genes are matched to them by orthology.
Class: Metabolism > Biosynthesis of other secondary metabolites

Carbapenems are broad-spectrum beta-lactam antibiotics, which are often considered as the antibiotics of last resort. A naturally occurring carbapenem, thienamycin, was first discovered in Streptomyces cattleya. This diagram shows how a simple carbapenem, carbapenem-3-carboxylate, is synthesized from malonyl-CoA and pyrroline-5-carboxylate. For structurally complex carbapenems, such as thienamycin, olivanic acid, epi-thienamycin and carbapenems of the OA-6129 group, uncertainty remains about the mechanism and timing for the inversion of the C-5 carbapenam bridgehead, the desaturation of the C-2/C-3 bond and the attachment of the C-2 and C-6 side chains.

Reactions:
- L-Glutamate => L-Glutamyl 5-phosphate. ATP + L-Glutamate <=> ADP + L-Glutamyl 5-phosphate (R00239, EC 2.7.2.11). Catalysed by glutamate 5-kinase: proB (MMF93_11065).
- L-Glutamyl 5-phosphate => L-Glutamate 5-semialdehyde. L-Glutamate 5-semialdehyde + Orthophosphate + NADP+ <=> L-Glutamyl 5-phosphate + NADPH + H+ (R03313, EC 1.2.1.41). Catalysed by glutamate-5-semialdehyde dehydrogenase: MMF93_11055.
